Gut microbiome atlas model msp_0673: Ascorbate and aldarate metabolism
Organism: unclassified Clostridiales 4 (metagenomic species pangenome msp_0673)
6 reactions.
The model file names no subsystems; reactions are grouped by the subsystem or pathway that their identifiers have in BiGG, VMH, KEGG or MetaCyc, so a group may be only a fragment of its pathway.

1. 5-Dehydro-4-deoxy-D-glucarate tartronate-semialdehyde-lyase (rxn01990), EC 4.1.2.20
   5-Dehydro-4-deoxy-D-glucarate <-> Pyruvate + Tartronate semialdehyde  (cytosol)

2. rxn02346, EC 4.1.2.20
   Pyruvate + Tartronate semialdehyde <-> 2-Dehydro-3-deoxy-D-glucarate  (cytosol)

3. D-Glucuronolactone:NAD+ oxidoreductase (rxn02122), EC 1.2.1.3
   2 H2O + NAD + Glucurone -> NADH + 3 H+ + D-Glucarate  (cytosol)

4. rxn07486, EC 2.7.1.69
   L-Ascorbate + H+ + Protein N-pros-phosphohistidine -> Protein histidine + L-Ascorbate 6-phosphate  (cytosol)

5. L-ascorbate 6-phosphate lactonase (rxn07492), EC 3.1.1.-
   H2O + L-Ascorbate 6-phosphate -> 3-keto-L-gulonate-6-phosphate  (cytosol)

6. rxn07489, EC 3.1.3.-
   H2O + L-Galactose 1-phosphate -> Phosphate + H+ + L-Galactose  (cytosol)